Arsenic uptake and detoxification

Organism: Hordeum vulgare
Source: Plant Reactome R-HVU-9618218; GO: arsenate ion transmembrane transport (GO:1901684)

Inferred computationally, by protein orthology, from the curated rice pathway; names of forms and residue numbers follow that pathway's proteins.

Parent pathway: Response to heavy metals

Steps (the source gives no order; links and order are inferred where one step's product is used by another):

Step 1. Arsenate import by PT8
arsenate [extracellular region] → arsenate [cytosol]
Enzyme or catalyst: LOC123394912 [plasma membrane], arsenate ion transmembrane transporter activity
Where:
  arsenate = arsenic acid
Next: step 2

Step 2. Conversion of As(V) to As(III)
arsenate + GSH → GSSG + arsenite(3-)
Compartment: cytosol
Enzyme or catalyst: As(V) reductase, arsenate reductase (glutaredoxin) activity (EC 1.20.4.1)
Where:
  GSH = glutathionate(1-)
  GSSG = glutathione disulfide(2-)
  As(V) reductase = any of LOC123406941, LOC123403177
Next: step 3

Step 3. Arsenite export Lsi2
arsenite(3-) [cytosol] → arsenite(3-) [extracellular region]
Enzyme or catalyst: LOC123449943 [plasma membrane], arsenite transmembrane transporter activity
Next: step 4, step 5

Step 4. Arsenite import by aquaporins
arsenite(3-) [extracellular region] → arsenite(3-) [cytosol]
Enzyme or catalyst: Aquaporins [plasma membrane], arsenite transmembrane transporter activity
Where:
  Aquaporins = any of LOC123410888, Homologues of NIP2;2, Homologues of NIP3;1, LOC123440399, LOC123399393, LOC123424527, Homologues of PIP2;7
  Homologues of NIP2;2 = any of LOC123411786, LOC123412832
  Homologues of NIP3;1 = any of LOC123434168, HORVU.MOREX.r3.3HG0231660
  Homologues of PIP2;7 = any of LOC123400190, LOC123413208
Next: step 3

Step 5. Arsenite import by NRAMP1
arsenite(3-) [extracellular region] → arsenite(3-) [cytosol]
Enzyme or catalyst: LOC123411815 [plasma membrane], arsenite transmembrane transporter activity
Next: step 3

Step 6. DMAA import
DMAA [extracellular region] → DMAA [cytosol]
Enzyme or catalyst: LOC123404606 [plasma membrane], obsolete inorganic molecular entity transmembrane transporter activity
Where:
  DMAA = dimethylarsinic acid

Step 7. MMAA import
MMAA [extracellular region] → MMAA [cytosol]
Where:
  MMAA = methylarsonic acid

Step 8. Sequesteration of As(III)
As(III)-PC [cytosol] → As(III)-PC [plant-type vacuole]
Enzyme or catalyst: LOC123427802 [plant-type vacuole membrane], ATPase-coupled arsenite transmembrane transporter activity (EC 7.3.2.7)
Where:
  As(III)-PC = complex of GSH, arsenite(3-)

Participating genes (17): HORVU.MOREX.r3.3HG0231660, LOC123394912, LOC123399393, LOC123400190, LOC123403177, LOC123404606, LOC123406941, LOC123410888, LOC123411786, LOC123411815, LOC123412832, LOC123413208, LOC123424527, LOC123427802, LOC123434168, LOC123440399, LOC123449943